Riboflavin biosynthesis in Streptomyces luteoverticillatus

Class: Cofactor biosynthesis. Proteins placed by automatic annotation (unreviewed entries).

Sub-pathway: 2-hydroxy-3-oxobutyl phosphate from D-ribulose 5-phosphate
Step 1 of 1: 3,4-dihydroxy-2-butanone-4-phosphate synthase (EC 4.1.99.12); GTP cyclohydrolase II (EC 3.5.4.25). Genes: ribBA (EKH77_05300, A0A3Q9FXF1)
  D-ribulose 5-phosphate = (2S)-2-hydroxy-3-oxobutyl phosphate + formate + H(+) [RHEA:18457]
  GTP + 4 H2O = 2,5-diamino-6-hydroxy-4-(5-phosphoribosylamino)-pyrimidine + formate + 2 phosphate + 3 H(+) [RHEA:23704]

Sub-pathway: 5-amino-6-(D-ribitylamino)uracil from GTP
Step 2 of 4: diaminohydroxyphosphoribosylaminopyrimidine deaminase (EC 3.5.4.26); 5-amino-6-(5-phosphoribosylamino)uracil reductase (EC 1.1.1.193). Genes: ribD (EKH77_05315, A0A3S9PEC3)
  2,5-diamino-6-hydroxy-4-(5-phosphoribosylamino)-pyrimidine + H2O + H(+) = 5-amino-6-(5-phospho-D-ribosylamino)uracil + NH4(+) [RHEA:21868]
  5-amino-6-(5-phospho-D-ribitylamino)uracil + NADP(+) = 5-amino-6-(5-phospho-D-ribosylamino)uracil + NADPH + H(+) [RHEA:17845]

Sub-pathway: riboflavin from 2-hydroxy-3-oxobutyl phosphate and 5-amino-6-(D-ribitylamino)uracil
Step 1 of 2: 6,7-dimethyl-8-ribityllumazine synthase (EC 2.5.1.78). Genes: ribH (EKH77_05295, A0A3Q9FSG2)
  (2S)-2-hydroxy-3-oxobutyl phosphate + 5-amino-6-(D-ribitylamino)uracil = 6,7-dimethyl-8-(1-D-ribityl)lumazine + phosphate + 2 H2O + H(+) [RHEA:26152]
